EMBL GEMs Sphingomonas pituitosa NBRC 102491: Cysteine Metabolism
Organism: Sphingomonas pituitosa NBRC 102491
14 reactions and 25 genes.
The model file names no subsystems; reactions are grouped by the subsystem or pathway that their identifiers have in BiGG, VMH, KEGG or MetaCyc, so a group may be only a fragment of its pathway.

1. Alanyl aminopeptidase (cys-gly) (AMPTASECG), EC 3.4.13.18
   Cys-Gly + H2O → L-Cysteine + Glycine  (cytosol)
   Genes: WP_066716659.1 or WP_066718501.1 or WP_066724690.1 or WP_066725645.1

2. Cysteine synthase  Thiosulfate (AHSERL4), EC 2.5.1.47, 2.5.1.49, 4.2.99.8
   O-Acetyl-L-serine + Reduced thioredoxin + Thiosulfate ⇌ Acetate + L-Cysteine + H+ + Sulfite + Oxidized thioredoxin  (cytosol)
   Genes: WP_066716530.1

3. Cysteine Desulfhydrase (CYSDS), EC 4.4.1.8
   L-Cysteine + H2O → Hydrogen sulfide + Ammonium + Pyruvate  (cytosol)
   Genes: WP_066725282.1 or WP_066725501.1

4. Cysteine synthase (CYSS), EC 2.5.1.65
   O-Acetyl-L-serine + Hydrogen sulfide → Acetate + L-Cysteine + H+  (cytosol)
   Genes: WP_066716530.1 or WP_066720515.1 or WP_066723114.1

5. Cysteine desulfurase (CYSDSF)
   L-Cysteine → L-Alanine + Sulfur  (cytosol)
   Genes: WP_066725645.1

6. Cysteine synthase (CYSS_2), EC 2.5.1.47, 2.5.1.65
   O-Acetyl-L-serine + Hydrogen sulfide → Acetate + L-Cysteine  (cytosol)
   Genes: WP_066716530.1

7. Sulfate adenyltransferase (SADT2), EC 2.7.7.4
   ATP + GTP + H2O + Sulfate → Adenosine 5'-phosphosulfate + GDP + Phosphate + Diphosphate  (cytosol)
   Genes: WP_066719913.1 or (WP_066722422.1 and WP_066722615.1) or (WP_066722615.1 and WP_066722766.1)

8. Adenylyl-sulfate kinase (ADSK), EC 2.7.1.25
   Adenosine 5'-phosphosulfate + ATP → ADP + H+ + 3'-Phosphoadenylyl sulfate  (cytosol)
   Genes: WP_066719602.1

9. Phosphoadenylyl-sulfate reductase (thioredoxin) (PAPSR), EC 1.8.4.8
   3'-Phosphoadenylyl sulfate + Reduced thioredoxin → 2 H+ + Adenosine 3',5'-bisphosphate + Sulfite + Oxidized thioredoxin  (cytosol)
   Genes: WP_066718465.1 or WP_066718549.1 or WP_066725633.1

10. 3',5'-bisphosphate nucleotidase (BPNT), EC 3.1.3.7
   H2O + Adenosine 3',5'-bisphosphate → AMP + Phosphate  (cytosol)
   Genes: WP_066716875.1 or WP_066724274.1 or WP_084253430.1

11. Phosphoadenylyl-sulfate reductase (glutaredoxin) (PAPSR2), EC 1.8.4.8
   Glutaredoxin (reduced) + 3'-Phosphoadenylyl sulfate → Glutaredoxin (oxidized) + 2 H+ + Adenosine 3',5'-bisphosphate + Sulfite  (cytosol)
   Genes: WP_066717277.1 or WP_066719283.1

12. Serine O-acetyltransferase (SERAT), EC 2.3.1.30
   Acetyl-CoA + L-Serine ⇌ O-Acetyl-L-serine + CoA  (cytosol)
   Genes: WP_066722270.1 or WP_066724758.1

13. O-acetyl-L-serine sulfhydrylase (SLCYSS), EC 2.5.1.47
   O-Acetyl-L-serine + Thiosulfate → Acetate + S-Sulfo-L-cysteine  (cytosol)
   Genes: WP_066716530.1 or WP_066723417.1

14. S-sulfo-L-cysteine sulfite lyase (SCYSSL)
   2 Reduced glutathione + S-Sulfo-L-cysteine → L-Cysteine + Oxidized glutathione + H+ + Sulfite  (cytosol)

Genes: WP_066719602.1, WP_066716530.1, WP_066716659.1, WP_066718501.1, WP_066724690.1, WP_066725645.1, WP_066716875.1, WP_066724274.1, WP_084253430.1, WP_066725282.1, WP_066725501.1, WP_066720515.1, WP_066723114.1, WP_066718465.1, WP_066718549.1, WP_066725633.1, WP_066717277.1, WP_066719283.1, WP_066719913.1, WP_066722422.1, WP_066722615.1, WP_066722766.1, WP_066722270.1, WP_066724758.1, WP_066723417.1